Organism: Mycolicibacterium arabiense. Proteins placed by automatic annotation (unreviewed entries).

Other members. Genes: dop (MARA_06100, A0A7I7RRG4), prcB (MARA_06120, A0A7I7RRH4), pup (MARA_06110, A0A7I7RRJ4), pafA (MARA_06180, A0A7I7RSK4)

Pathway: proteasomal Pup-dependent pathway (protein degradation) in Mycolicibacterium arabiense.
